Organism: Spirodela polyrhiza
Source: MapMan bin assignment (PLAZA 5.0)

Genes assigned to this bin (1):
- Spipo2G0018700

MapMan bin: Solute transport > carrier-mediated transport > ZIP family > metal cation transporter (IAR)
Identifier: 24.2.11.3
Parent bin: Solute transport > carrier-mediated transport > ZIP family
